UDP-alpha-D-xylose biosynthesis in Niastella vici

Class: Nucleotide-sugar biosynthesis. Proteins placed by automatic annotation (unreviewed entries).

Other members. Genes: A3860_29255 (A0A1V9FUM2)
